Flower development

Organism: Panicum hallii var. hallii ("HAL2")
Source: Plant Reactome R-PHH-9609102; GO: flower development (GO:0009908)

Inferred computationally, by protein orthology, from the curated rice pathway; names of forms and residue numbers follow that pathway's proteins.

Part of: Reproductive structure development

Steps (the source gives no order; links and order are inferred where one step's product is used by another):

Reaction 1: Formation of Hd3a:14-3-3protein heterotetramer
Reaction: 2 GQ55_6G196600 + 2 Homologues of Hd3a → Hd3a:GF14C heterotetramer
Location: cytosol
Where:
  Homologues of Hd3a = any of GQ55_4G281300, GQ55_4G332500
  Hd3a:GF14C heterotetramer = complex of 2 GQ55_6G196600, 2 Homologues of Hd3a
Next: step 2

Reaction 2: Translocation of Hd3a:14-3-3 protein heterotetramer
Reaction: Hd3a:GF14C heterotetramer → Hd3a:GF14C heterotetramer
Location: cytosol

Reaction 3: Translocation of FDML1:FDML2 heterodimer
Reaction: FDML1:FDML2 heterodimer → FDML1:FDML2 heterodimer
Location: cytosol
Where:
  FDML1:FDML2 heterodimer = complex of GQ55_6G036500, Ghost homologue of FDML2

Reaction 4: Formation of MADS14:MADS15 heterodimer
Reaction: GQ55_9G081900 + GQ55_2G008000 → MADS14:MADS15 heterodimer
Location: nucleoplasm
Where:
  MADS14:MADS15 heterodimer = complex of GQ55_9G081900, GQ55_2G008000

Members (6): GQ55_2G008000, GQ55_4G281300, GQ55_4G332500, GQ55_6G036500, GQ55_6G196600, GQ55_9G081900